L-threonine biosynthesis in Dimargaris cristalligena

Class: Amino-acid biosynthesis. Proteins placed by automatic annotation (unreviewed entries).

Sub-pathway: L-threonine from L-aspartate
Step 2 of 5: aspartate-semialdehyde dehydrogenase (EC 1.2.1.11). Genes: BJ085DRAFT_36619 (A0A4P9ZPP5)
  L-aspartate 4-semialdehyde + phosphate + NADP(+) = 4-phospho-L-aspartate + NADPH + H(+) [RHEA:24284]
Step 3 of 5: homoserine dehydrogenase (EC 1.1.1.3). Genes: BJ085DRAFT_15348 (A0A4P9ZT35)
  L-homoserine + NADP(+) = L-aspartate 4-semialdehyde + NADPH + H(+) [RHEA:15761]
Step 4 of 5: homoserine kinase (EC 2.7.1.39). Genes: BJ085DRAFT_16489 (A0A4Q0A0Z2)
  L-homoserine + ATP = O-phospho-L-homoserine + ADP + H(+) [RHEA:13985]

Not placed at a step:
Other members. Genes: BJ085DRAFT_39369 (A0A4P9ZSP1)
